A KEGG organism pathway
Organism: Mucispirillum schaedleri (Prokaryotes > Bacteria > Deferribacterota > Mucispirillum)
Derived from the reference map by orthology, which does not show that the pathway is active here.

Reactions:
Acetyl-CoA <=> Acetoacetyl-CoA. 2 Acetyl-CoA <=> CoA + Acetoacetyl-CoA (R00238, EC 2.3.1.9). Catalysed by acetyl-CoA C-acetyltransferase: thlA (N508_001132).
Acetoacetyl-CoA <=> Acetoacetate. Acetoacetyl-CoA + Acetate <=> Acetoacetate + Acetyl-CoA (R01359, EC 2.8.3.8). Catalysed by acetate CoA/acetoacetate CoA-transferase alpha subunit: atoD (N508_001131); acetate CoA/acetoacetate CoA-transferase beta subunit: atoA (N508_001130).
Succinate <=> Fumarate. Quinone + Succinate <=> Hydroquinone + Fumarate (R02164, EC 1.3.5.1). Catalysed by succinate dehydrogenase flavoprotein subunit: sdhA (N508_000932); succinate dehydrogenase iron-sulfur subunit: sdhB (N508_000931); succinate dehydrogenase cytochrome b subunit: N508_000934; succinate dehydrogenase membrane anchor subunit: N508_000933.
Fumarate <=> Succinate. Succinate + 2 Ferricytochrome c <=> Fumarate + 2 Ferrocytochrome c (R13137, EC 1.3.2.4). Catalysed by fumarate reductase (cytochrome): N508_000493.
Pyruvate => (S)-2-Acetolactate. (S)-2-Acetolactate + CO2 <=> 2 Pyruvate (R00226, EC 2.2.1.6). Catalysed by acetolactate synthase I/II/III large subunit: ilvI (N508_001493); acetolactate synthase I/III small subunit: ilvH (N508_001492).
Pyruvate => Acetyl-CoA. 2 Reduced ferredoxin + Acetyl-CoA + CO2 + 2 H+ <=> 2 Oxidized ferredoxin + Pyruvate + CoA (R01196, EC 1.2.7.1, 1.2.7.11). Catalysed by 2-oxoglutarate/2-oxoacid ferredoxin oxidoreductase subunit alpha: korA (N508_001431); 2-oxoglutarate/2-oxoacid ferredoxin oxidoreductase subunit beta: N508_001430; pyruvate-ferredoxin/flavodoxin oxidoreductase: nifJ (N508_002175).
Butanoyl-CoA <=> Butanoic acid. Butanoyl-CoA + Acetate <=> Butanoic acid + Acetyl-CoA (R01179, EC 2.8.3.8). Catalysed by acetate CoA/acetoacetate CoA-transferase alpha subunit: atoD; acetate CoA/acetoacetate CoA-transferase beta subunit: atoA.
Glutaconyl-1-CoA => Crotonoyl-CoA. Glutaconyl-1-CoA <=> Crotonoyl-CoA + CO2 (R03028, EC 1.3.8.6, 7.2.4.5). Catalysed by carboxybiotin decarboxylase: N508_000895, gcdB (N508_001012); glutaconyl-CoA/methylmalonyl-CoA decarboxylase subunit gamma: N508_001013; glutaconyl-CoA/methylmalonyl-CoA decarboxylase subunit delta: N508_001014.

Name of this pathway: Butanoate metabolism - Mucispirillum schaedleri
KEGG pathway msch00650
Class: Metabolism > Carbohydrate metabolism
